Solute transport > channels > fluoride anion export channel (FEX)
Lotus japonicus, MapMan bin assignment (MapMan store resource 543)

Identifier: 24.3.16
Parent bin: Solute transport > channels

Genes assigned to this bin (2):
- lotjagi1g1v0256100
- lotjagi3g1v0100500
